Organism: Aspergillus clavatus NRRL 1. Proteins placed by automatic annotation (unreviewed entries).

Sub-pathway: thiamine diphosphate from thiamine
Step 1 of 1: thiamine diphosphokinase (EC 2.7.6.2). Genes: ACLA_007100 (A1CDM4)
  thiamine + ATP = thiamine diphosphate + AMP + H(+) [RHEA:11576]

Sub-pathway: thiamine phosphate from 4-amino-2-methyl-5-diphosphomethylpyrimidine and 4-methyl-5-(2-phosphoethyl)-thiazole
Step 1 of 1: thiamine phosphate synthase (EC 2.5.1.3); hydroxyethylthiazole kinase (EC 2.7.1.50). Genes: ACLA_080810 (A1CSW0)
  2-(2-carboxy-4-methylthiazol-5-yl)ethyl phosphate + 4-amino-2-methyl-5-(diphosphooxymethyl)pyrimidine + 2 H(+) = thiamine phosphate + CO2 + diphosphate [RHEA:47848]
  4-methyl-5-(2-phosphooxyethyl)-thiazole + 4-amino-2-methyl-5-(diphosphooxymethyl)pyrimidine + H(+) = thiamine phosphate + diphosphate [RHEA:22328]
  2-[(2R,5Z)-2-carboxy-4-methylthiazol-5(2H)-ylidene]ethyl phosphate + 4-amino-2-methyl-5-(diphosphooxymethyl)pyrimidine + 2 H(+) = thiamine phosphate + CO2 + diphosphate [RHEA:47844]
  5-(2-hydroxyethyl)-4-methylthiazole + ATP = 4-methyl-5-(2-phosphooxyethyl)-thiazole + ADP + H(+) [RHEA:24212]

Not placed at a step:
Member. Genes: ACLA_002690 (A1C590)
  N(6)-(pyridoxal phosphate)-L-lysyl-[4-amino-5-hydroxymethyl-2-methylpyrimidine phosphate synthase] + L-histidyl-[4-amino-5-hydroxymethyl-2-methylpyrimidine phosphate synthase] + 2 Fe(3+) + 4 H2O = L-lysyl-[4-amino-5-hydroxymethyl-2-methylpyrimidine phosphate synthase] + (2S)-2-amino-5-hydroxy-4-oxopentanoyl-[4-amino-5-hydroxymethyl-2-methylpyrimidine phosphate synthase] + 4-amino-2-methyl-5-(phosphooxymethyl)pyrimidine + 3-oxopropanoate + 2 Fe(2+) + 2 H(+) [RHEA:65756]

Pathway: thiamine diphosphate biosynthesis (cofactor biosynthesis) in Aspergillus clavatus NRRL 1.
